Organism: Spirodela polyrhiza
Source: MapMan bin assignment (MapMan store resource 545)

Genes assigned to this bin (1):
- spipo16g0050800

MapMan bin: Lipid metabolism > sphingolipid metabolism > sphingolipid transport > glycolipid transfer protein (GLTP)
Identifier: 5.4.4.2
Parent bin: Lipid metabolism > sphingolipid metabolism > sphingolipid transport
